Arginine and proline metabolism in Silanimonas lenta DSM 16282
Subsystem of AGORA2 Silanimonas lenta DSM 16282, a genome-scale metabolic model of Silanimonas lenta DSM 16282, version 2.01. It holds 26 reactions and 21 genes.

reaction | equation | compartment | EC | gene rule | PMID
1P4H2CBXLAH: 1-Pyrroline-4-hydroxy-2-carboxylate aminohydrolase (decyclizing) | 1-Pyrroline-4-hydroxy-2-carboxylate + Water + proton <=> 2,5-Dioxopentanoate + Ammonium | cytosol | 3.5.4.22 | g.207277.CDS.1359 | -
5DOAN: 5-deoxyadenosine nuclosidase | 5-Deoxyadenosine + Water => 5-deoxyribose + Adenine | cytosol | - | - | -
ACGK: acetylglutamate kinase | N-acetyl-L-glutamate(2-) + ATP => N-acetyl-L-gamma-glutamyl phosphate(3-) + ADP | cytosol | 2.7.2.8 | g.207277.CDS.198 or g.207277.CDS.198 | -
ACOCT: N-acetylornithine carbamoyltransferase | N(2)-acetyl-L-ornithine + Carbamoyl phosphate => N-Acetyl-L-citrulline + hydrogenphosphate | cytosol | 2.1.3.9 | g.207277.CDS.566 or g.207277.CDS.1201 | -
ACOTA: acetylornithine transaminase | N(2)-acetyl-L-ornithine + 2-Oxoglutarate <=> 2-acetamido-5-oxopentanoate + L-glutamate | cytosol | 2.6.1.11 | g.207277.CDS.425 | -
GLU5K: glutamate 5-kinase | ATP + L-glutamate => ADP + L-Glutamate 5-phosphate | cytosol | 2.7.2.11 | g.207277.CDS.225 | -
G5SDr: Glutamate-5-semialdehyde dehydrogenase, reversible | L-Glutamate 5-phosphate + proton + Nicotinamide adenine dinucleotide phosphate - reduced <=> L-Glutamate 5-semialdehyde + Nicotinamide adenine dinucleotide phosphate + hydrogenphosphate | cytosol | 1.2.1.41 | g.207277.CDS.923 | -
ADMDCr: Adenosylmethionine Decarboxylase | S-Adenosyl-L-methionine + proton <=> S-Adenosylmethioninamine + Carbon dioxide | cytosol | 4.1.1.50 | g.207277.CDS.1092 | -
ARGDC: arginine decarboxylase | L-arginine + proton => agmatinium(2+) + Carbon dioxide | cytosol | 4.1.1.19 | g.207277.CDS.2187 | -
AGMD: Agmantine deiminase | agmatinium(2+) + Water => N-Carbamoylputrescine + Ammonium | cytosol | 3.5.3.12 | g.207277.CDS.447 | -
NCPTRCA: N-Carbamoylputrescine amidase | Water + 2 proton + N-Carbamoylputrescine => Carbon dioxide + Ammonium + Putrescine | cytosol | 3.5.1.53 | g.207277.CDS.346 | -
EHGLAT: L-Erythro-4-Hydroxyglutamate:2-Oxoglutarate Aminotransferase | 2-Oxoglutarate + erythro-4-hydroxy-L-glutamate(1-) => 4-hydroxy-2-oxoglutarate(2-) + L-glutamate | cytosol | 2.6.1.1 | g.207277.CDS.1046 or g.207277.CDS.2250 | -
DDPGA: 2-dehydro-3-deoxy-phosphogluconate aldolase | 4-hydroxy-2-oxoglutarate(2-) <=> glyoxylate + Pyruvate | cytosol | 4.1.2.14 | (g.207277.CDS.581 and g.207277.CDS.581) or g.207277.CDS.581 | -
GGGABADr: gamma-glutamyl-gamma aminobutyric acid dehydrogenase | gamma-glutamyl-gamma-butyraldehyde + Water + Nicotinamide adenine dinucleotide phosphate <=> gamma-glutamyl-gamma aminobutyric acid + 2 proton + Nicotinamide adenine dinucleotide phosphate - reduced | cytosol | 1.2.1.- | g.207277.CDS.1090 | -
GGGABARr: Gamma-glutamyl-gamma aminobutyric acid dehydrogenase, NAD | gamma-glutamyl-gamma-butyraldehyde + Water + Nicotinamide adenine dinucleotide <=> gamma-glutamyl-gamma aminobutyric acid + 2 proton + Nicotinamide adenine dinucleotide - reduced | cytosol | 1.2.1.- | g.207277.CDS.1090 | -
MTAP: 5-Methylthioadenosine Phosphorylase | 5-Methylthioadenosine + hydrogenphosphate => 5-Methylthio-5-deoxy-D-ribose 1-phosphate + Adenine | cytosol | 2.4.2.28 | g.207277.CDS.1318 | -
MTRI: 5-Methylthioribose-1-Phosphate Isomerase | 5-Methylthio-5-deoxy-D-ribose 1-phosphate <=> 5-Methylthio-5-deoxy-D-ribulose 1-phosphate | cytosol | 5.3.1.23 | g.207277.CDS.841 | -
MDRPD: 5-Methylthio-5-Deoxy-D-Ribulose 1-Phosphate Dehydratase | 5-Methylthio-5-deoxy-D-ribulose 1-phosphate => 2,3-diketo-5-methylthio-1-phosphopentane + Water | cytosol | 4.2.1.109 | g.207277.CDS.1846 | -
P5CRyr: L-ProlineNADP+ 5-oxidoreductase | Nicotinamide adenine dinucleotide phosphate + L-proline <=> 1-Pyrroline-5-carboxylate + 2 proton + Nicotinamide adenine dinucleotide phosphate - reduced | cytosol | 1.5.1.2 | g.207277.CDS.2095 | -
PAOOX: L-Proline,2-oxoglutarate:oxygen oxidoreductase (4-hydroxylating) | 2-Oxoglutarate + O2 + L-proline => trans-4-hydroxy-L-proline + Carbon dioxide + Succinate | cytosol | 1.14.11.2 | g.207277.CDS.1067 | -
PROD3: Proline dehydrogenase (trans-4-Hydroxy-L-proline) | trans-4-hydroxy-L-proline + Flavin adenine dinucleotide oxidized <=> L-1-Pyrroline-3-hydroxy-5-carboxylate + Flavin adenine dinucleotide reduced + proton | cytosol | 1.5.99.8 | g.207277.CDS.2207 | -
HYPSUCORNS: putative succinylornthine synthesis (hypothetical reaction) | Ornithine + Succinate => Water + N2-Succinyl-L-ornithine | cytosol | - | - | -
SUCORNTC: N-succinyl-L-ornithine transcarbamylase | Carbamoyl phosphate + N2-Succinyl-L-ornithine => hydrogenphosphate + N-succinyl-L-citrulline | cytosol | 2.1.3.11 | - | -
SUCCITRDSs: N-succinyl-L-citrulline desuccinylase (spontaneous) | Water + N-succinyl-L-citrulline => L-citrulline + proton + Succinate | cytosol | - | - | -
PRO1x: L-ProlineNAD+ 5-Oxidoreductase | Nicotinamide adenine dinucleotide + L-proline => 1-Pyrroline-5-carboxylate + 2 proton + Nicotinamide adenine dinucleotide - reduced | cytosol | 1.5.1.2, 1.5.99.8 | g.207277.CDS.2095 | -
PROD2: Proline Dehydrogenase | Flavin adenine dinucleotide oxidized + L-proline => 1-Pyrroline-5-carboxylate + Flavin adenine dinucleotide reduced + proton | cytosol | 1.5.-.-, 1.5.99.8 | g.207277.CDS.2207 | -

Genes: g.207277.CDS.1359, g.207277.CDS.198, g.207277.CDS.566, g.207277.CDS.1201, g.207277.CDS.425, g.207277.CDS.1092, g.207277.CDS.447, g.207277.CDS.2187, g.207277.CDS.581, g.207277.CDS.1046, g.207277.CDS.2250, g.207277.CDS.923, g.207277.CDS.1090, g.207277.CDS.225, g.207277.CDS.1846, g.207277.CDS.1318, g.207277.CDS.841, g.207277.CDS.346, g.207277.CDS.2095, g.207277.CDS.1067, g.207277.CDS.2207